Organism: Cellulophaga lytica DSM 7489. Proteins placed by automatic annotation (unreviewed entries).

Other members. Genes: Celly_1363 (F0RHE8)

Pathway: UDP-alpha-D-xylose biosynthesis (nucleotide-sugar biosynthesis) in Cellulophaga lytica DSM 7489.
